Folate biosynthesis - Bifidobacterium thermophilum
KEGG pathway btp00790
Organism: Bifidobacterium thermophilum (Prokaryotes > Bacteria > Actinomycetota > Bifidobacterium)
Genes are placed on KEGG's reference pathway by orthology. The organism may not use every step.
Class: Metabolism > Metabolism of cofactors and vitamins

## Tetrahydrofolate biosynthesis, GTP => THF (module M00126, partly present)
1) GTP => Formamidopyrimidine nucleoside triphosphate. GTP + H2O <=> Formamidopyrimidine nucleoside triphosphate (R00428, EC 3.5.4.16). Catalysed by GTP cyclohydrolase IA: folE (D805_1336).
2) Formamidopyrimidine nucleoside triphosphate => 2,5-Diaminopyrimidine nucleoside triphosphate. Formamidopyrimidine nucleoside triphosphate + H2O <=> 2,5-Diaminopyrimidine nucleoside triphosphate + Formate (R05046, EC 3.5.4.16). Catalysed by GTP cyclohydrolase IA: folE.
3) 2,5-Diaminopyrimidine nucleoside triphosphate <=> 2,5-Diamino-6-(5'-triphosphoryl-3',4'-trihydroxy-2'-oxopentyl)-amino-4-oxopyrimidine (R05048, EC 3.5.4.16). Catalysed by GTP cyclohydrolase IA: folE.
4) 2,5-Diamino-6-(5'-triphosphoryl-3',4'-trihydroxy-2'-oxopentyl)-amino-4-oxopyrimidine => 7,8-Dihydroneopterin 3'-triphosphate. 7,8-Dihydroneopterin 3'-triphosphate + H2O <=> 2,5-Diamino-6-(5'-triphosphoryl-3',4'-trihydroxy-2'-oxopentyl)-amino-4-oxopyrimidine (R04639, EC 3.5.4.16). Catalysed by GTP cyclohydrolase IA: folE.
5) 7,8-Dihydroneopterin 3'-triphosphate => Dihydroneopterin phosphate. Reaction R04638. No gene is listed for this step.
6) Dihydroneopterin phosphate => 7,8-Dihydroneopterin. Reaction R04621. No gene is listed for this step.
* Alternative to steps 5-6: 7,8-Dihydroneopterin 3'-triphosphate => 7,8-Dihydroneopterin. 7,8-Dihydroneopterin 3'-triphosphate + 3 H2O <=> 7,8-Dihydroneopterin + 3 Orthophosphate (R04620, EC 3.1.3.1). Catalysed by alkaline phosphatase: D805_1682.
7) 7,8-Dihydroneopterin => 6-(Hydroxymethyl)-7,8-dihydropterin. 7,8-Dihydroneopterin <=> Glycolaldehyde + 6-(Hydroxymethyl)-7,8-dihydropterin (R03504, EC 4.1.2.25). Catalysed by dihydroneopterin aldolase / 2-amino-4-hydroxy-6-hydroxymethyldihydropteridine diphosphokinase: D805_1334, D805_1337.
8) 6-(Hydroxymethyl)-7,8-dihydropterin => 6-Hydroxymethyl-7,8-dihydropterin diphosphate. ATP + 6-(Hydroxymethyl)-7,8-dihydropterin <=> AMP + 6-Hydroxymethyl-7,8-dihydropterin diphosphate (R03503, EC 2.7.6.3). Catalysed by dihydroneopterin aldolase / 2-amino-4-hydroxy-6-hydroxymethyldihydropteridine diphosphokinase: D805_1334, D805_1337.
9) From the product of step 7: 6-(Hydroxymethyl)-7,8-dihydropterin => Dihydropteroate. 6-(Hydroxymethyl)-7,8-dihydropterin + 4-Aminobenzoate <=> Dihydropteroate + H2O (R03066, EC 2.5.1.15). Catalysed by dihydropteroate synthase: D805_1335.
10) From the product of step 8: 6-Hydroxymethyl-7,8-dihydropterin diphosphate => Dihydropteroate. 6-Hydroxymethyl-7,8-dihydropterin diphosphate + 4-Aminobenzoate <=> Diphosphate + Dihydropteroate (R03067, EC 2.5.1.15). Catalysed by dihydropteroate synthase: D805_1335.
11) Dihydropteroate => Dihydrofolate. ATP + Dihydropteroate + L-Glutamate <=> ADP + Orthophosphate + Dihydrofolate (R02237, EC 6.3.2.12, 6.3.2.17). Catalysed by dihydrofolate synthase / folylpolyglutamate synthase: D805_0658.
12) Dihydrofolate <=> Tetrahydrofolate. Tetrahydrofolate + NAD+ <=> Dihydrofolate + NADH + H+ (R00936, EC 1.5.1.3). Catalysed by dihydrofolate reductase: D805_1353. Alternatively: Tetrahydrofolate + NADP+ <=> Dihydrofolate + NADPH + H+ (R00939, EC 1.5.1.3). Catalysed by dihydrofolate reductase: D805_1353.

## Further reactions
* Dihydrofolate <=> Folate. Dihydrofolate + NAD+ <=> Folate + NADH + H+ (R02235, EC 1.5.1.3). Catalysed by dihydrofolate reductase: D805_1353.
* Folate => Tetrahydrofolate. Tetrahydrofolate + 2 NAD+ <=> Folate + 2 NADH + 2 H+ (R00937, EC 1.5.1.3). Catalysed by dihydrofolate reductase: D805_1353.
* Tetrahydrofolate <=> THF-L-glutamate. ATP + Tetrahydrofolate + L-Glutamate <=> ADP + Orthophosphate + THF-L-glutamate (R00942, EC 6.3.2.17). Catalysed by dihydrofolate synthase / folylpolyglutamate synthase: D805_0658.
* Folate => Tetrahydrofolate. Tetrahydrofolate + 2 NADP+ <=> Folate + 2 NADPH + 2 H+ (R00940, EC 1.5.1.3). Catalysed by dihydrofolate reductase: D805_1353.
* Dihydrofolate <=> Folate. Dihydrofolate + NADP+ <=> Folate + NADPH + H+ (R02236, EC 1.5.1.3). Catalysed by dihydrofolate reductase: D805_1353.
* 7,8-Dihydrobiopterin => Tetrahydrobiopterin. Tetrahydrobiopterin + NADP+ <=> 7,8-Dihydrobiopterin + NADPH + H+ (R11765, EC 1.5.1.3). Catalysed by dihydrofolate reductase: D805_1353.
* Chorismate => 4-Amino-4-deoxychorismate. Chorismate + L-Glutamine <=> 4-Amino-4-deoxychorismate + L-Glutamate (R01716, EC 2.6.1.85). Catalysed by para-aminobenzoate synthetase component II: D805_0040.
* 4-Amino-4-deoxychorismate => 4-Aminobenzoate. 4-Amino-4-deoxychorismate <=> 4-Aminobenzoate + Pyruvate (R05553, EC 4.1.3.38). Catalysed by 4-amino-4-deoxychorismate lyase: D805_1227.
* THF-polyglutamate <=> THF-polyglutamate. ATP + THF-polyglutamate(n) + L-Glutamate <=> ADP + Orthophosphate + THF-polyglutamate(n+1) (R04241, EC 6.3.2.17). Catalysed by dihydrofolate synthase / folylpolyglutamate synthase: D805_0658.
